Organism: Hylia prasina. Proteins placed by automatic annotation (unreviewed entries).

Sub-pathway: L-homocysteine from S-adenosyl-L-homocysteine
Step 1 of 1: adenosylhomocysteinase (EC 3.13.2.1). Genes: Ahcyb (HYLPRA_R02487, A0A7K5WAU3)
  S-adenosyl-L-homocysteine + H2O = L-homocysteine + adenosine [RHEA:21708]

Pathway: L-homocysteine biosynthesis (amino-acid biosynthesis) in Hylia prasina.
